Pathway: Lysine degradation - Methylomonas paludis
KEGG pathway mpad00310
Organism: Methylomonas paludis (Prokaryotes > Bacteria > other Gammaproteobacteria > Methylomonas)
Projected from a reference pathway through KEGG orthologs, so not all of it need apply to this organism.
Class: Metabolism > Amino acid metabolism

[Reactions]
- 5-Oxopentanoate <=> Glutarate. 5-Oxopentanoate + NAD+ + H2O <=> Glutarate + NADH + H+ (R02401, EC 1.2.1.20). Catalysed by succinate-semialdehyde dehydrogenase / glutarate-semialdehyde dehydrogenase: KEF85_07005, KEF85_07985.
- [Dihydrolipoyllysine-residue succinyltransferase] S-glutaryldihydrolipoyllysine => Glutaryl-CoA. Glutaryl-CoA + Enzyme N6-(dihydrolipoyl)lysine <=> CoA + [Dihydrolipoyllysine-residue succinyltransferase] S-glutaryldihydrolipoyllysine (R02571, EC 2.3.1.61). Catalysed by 2-oxoglutarate dehydrogenase E2 component (dihydrolipoamide succinyltransferase): odhB (KEF85_09570).
- Enzyme N6-(dihydrolipoyl)lysine => Enzyme N6-(lipoyl)lysine. Enzyme N6-(dihydrolipoyl)lysine + NAD+ <=> Enzyme N6-(lipoyl)lysine + NADH + H+ (R07618, EC 1.8.1.4). Catalysed by dihydrolipoyl dehydrogenase: lpdA (KEF85_15350).
- D-Lysine <=> 6-Amino-2-oxohexanoate. D-Lysine + 2-Oxo acid <=> 6-Amino-2-oxohexanoate + D-Amino acid (R02851, EC 2.6.1.21). Catalysed by D-alanine transaminase: KEF85_02470.
